Organism: Arabidopsis thaliana
Source: MapMan bin assignment (MapMan store resource 532)

Genes assigned to this bin (1):
- RAP74 (transcription initiation factor IIF subunit alpha RAP74)

MapMan bin: RNA biosynthesis > RNA polymerase II-dependent transcription > transcription initiation > TFIIf basal transcription factor heterodimer > subunit alpha
Identifier: 15.3.3.4.1
Parent bin: RNA biosynthesis > RNA polymerase II-dependent transcription > transcription initiation > TFIIf basal transcription factor heterodimer
